Lipid metabolism > fatty acid biosynthesis > acetyl-CoA generation > plastidial pyruvate kinase
Oryza sativa ssp. indica, MapMan bin assignment (PLAZA 5.0)

Identifier: 5.1.2.1
Parent bin: Lipid metabolism > fatty acid biosynthesis > acetyl-CoA generation

Genes assigned to this bin (3):
- OsR498G0713631900.01
- OsR498G0101695000.01
- OsR498G1019231900.01
